Pathway: Lysine degradation - Acinetobacter wuhouensis
KEGG pathway awu00310
Organism: Acinetobacter wuhouensis (Prokaryotes > Bacteria > other Gammaproteobacteria > Acinetobacter)
Projected from a reference pathway through KEGG orthologs, so not all of it need apply to this organism.
Class: Metabolism > Amino acid metabolism

[Reactions]
* 5-Oxopentanoate <=> Glutarate. 5-Oxopentanoate + NAD+ + H2O <=> Glutarate + NADH + H+ (R02401, EC 1.2.1.20). Catalysed by succinate-semialdehyde dehydrogenase / glutarate-semialdehyde dehydrogenase: BEN71_08215.
* Glutarate => Glutaryl-CoA. Glutarate + Succinyl-CoA <=> Glutaryl-CoA + Succinate (R13035, EC 2.8.3.-). Catalysed by glutaryl-CoA transferase: BEN71_09390.
* Glutaryl-CoA => Crotonoyl-CoA. Glutaryl-CoA + Electron-transferring flavoprotein <=> Crotonoyl-CoA + Reduced electron-transferring flavoprotein + CO2 (R02488, EC 1.3.8.6). Catalysed by glutaryl-CoA dehydrogenase: BEN71_09380.
* Crotonoyl-CoA => (S)-3-Hydroxybutanoyl-CoA. (S)-3-Hydroxybutanoyl-CoA <=> Crotonoyl-CoA + H2O (R03026, EC 4.2.1.17). Catalysed by enoyl-CoA hydratase: BEN71_13040; 3-hydroxyacyl-CoA dehydrogenase / enoyl-CoA hydratase / 3-hydroxybutyryl-CoA epimerase: BEN71_15395; 3-hydroxyacyl-CoA dehydrogenase / enoyl-CoA hydratase / 3-hydroxybutyryl-CoA epimerase / enoyl-CoA isomerase: fadB (BEN71_01890).
* (S)-3-Hydroxybutanoyl-CoA <=> Acetoacetyl-CoA. (S)-3-Hydroxybutanoyl-CoA + NAD+ <=> Acetoacetyl-CoA + NADH + H+ (R01975, EC 1.1.1.35). Catalysed by 3-hydroxyacyl-CoA dehydrogenase / enoyl-CoA hydratase / 3-hydroxybutyryl-CoA epimerase: BEN71_15395; 3-hydroxyacyl-CoA dehydrogenase / enoyl-CoA hydratase / 3-hydroxybutyryl-CoA epimerase / enoyl-CoA isomerase: fadB.
* Acetoacetyl-CoA => Acetyl-CoA. 2 Acetyl-CoA <=> CoA + Acetoacetyl-CoA (R00238, EC 2.3.1.9). Catalysed by acetyl-CoA C-acetyltransferase: BEN71_04140, BEN71_07970, BEN71_11885, BEN71_15400.
* [Dihydrolipoyllysine-residue succinyltransferase] S-glutaryldihydrolipoyllysine => Glutaryl-CoA. Glutaryl-CoA + Enzyme N6-(dihydrolipoyl)lysine <=> CoA + [Dihydrolipoyllysine-residue succinyltransferase] S-glutaryldihydrolipoyllysine (R02571, EC 2.3.1.61). Catalysed by 2-oxoglutarate dehydrogenase E2 component (dihydrolipoamide succinyltransferase): BEN71_13635.
* Enzyme N6-(dihydrolipoyl)lysine => Enzyme N6-(lipoyl)lysine. Enzyme N6-(dihydrolipoyl)lysine + NAD+ <=> Enzyme N6-(lipoyl)lysine + NADH + H+ (R07618, EC 1.8.1.4). Catalysed by dihydrolipoyl dehydrogenase: BEN71_03300, lpdA (BEN71_13150), lpdA (BEN71_13630).
